Organism: Zea mays Oh43
Source: MaizeGDB_E2P2_Oh43 E2P2 pathway table (computationally predicted pathway/genome database)

Reaction steps:
1. myricetin + UDP-α-D-glucose => myricetin 3-O-β-D-glucoside + UDP (EC 2.4.1.91)
   enzyme: flavonol 3-O-glucosyltransferase, encoded by Zm00039ab058230, Zm00039ab058250, Zm00039ab058270, Zm00039ab068730, Zm00039ab071390, Zm00039ab077170, Zm00039ab098570, Zm00039ab099240, Zm00039ab099250, Zm00039ab203330, Zm00039ab251190, Zm00039ab253510, Zm00039ab393850, Zm00039ab393860, Zm00039ab393870, Zm00039ab441850, Zm00039ab442210
2. myricetin 3-O-β-D-glucoside + UDP-α-D-glucose => myricetin 3-O-gentiobioside + UDP + H+ (EC 2.4.1)
   no enzyme is linked to this step in the database

Genes (17): Zm00039ab058230, Zm00039ab058250, Zm00039ab058270, Zm00039ab068730, Zm00039ab071390, Zm00039ab077170, Zm00039ab098570, Zm00039ab099240, Zm00039ab099250, Zm00039ab203330, Zm00039ab251190, Zm00039ab253510, Zm00039ab393850, Zm00039ab393860, Zm00039ab393870, Zm00039ab441850, Zm00039ab442210

The pathway described above is: myricetin gentiobioside biosynthesis

Identifier: PWY-7140
Pathway class: Flavonol Biosynthesis
Linked pathways: myricetin -> syringetin biosynthesis
Evidence in the reference record: computational

Summary (from the reference record of this pathway):
Myricetin and its glycosides belong to the subclass of flavonols, which constitute one of the largest groups within the flavonoids and stand out because of the magnitude of modifications on the flavonol core [PMID 17587669] [PMID 16137727]. Glucosylation is an important and regular modification reaction in plant metabolism. The attachment of sugar molecules enables several strategies; it is protective, stabilizing and adds properties such as solubility for transport of molecules tolerance [PMID 10973093]. Flavonols inclusive myricetin and its glucosides are wide spread in the plant kingdom (e.g. [PMID 22279376]) and have a variety of useful pharmacological properties. Myricetin prevents aggregation of amyloids which cause Alzheimer's disease [PMID 22961751] [PMID 22995388] and show antiviral, antibacterial, antiprotozoal, hypoglycemic, anticancer and diuretic activity [PMID 22279376] [PMID 22195992]. Flavonol glucosides, inclusive myricetin glucosides, are involved in flower coloration [PMID 22485167], hence playing a part in developmental processes in plants. Myricetin 3-O-glucosyltransferases [PMID 19733370] and myricetin 3-O-glucoside 1,6-glucosyltransferases [PMID 19561332] [PMID 17940060] are the enzymes catalyzing the formation of myricetin 3-O-gentiobioside via myricetin 3-O-glucoside. Although the glucosyltransferases serve a broader spectrum of flavonoids and phenolics (for example see quercetin gentiotetraside biosynthesis, kaempferol gentiobioside biosynthesis) the observed strict regiospecificity of the glucosyltransferases towards their potential substrates emphasizes a strong preference of flavonoles over other flavonoids or phenolics. The occurrence and physiological role of the various flavonol gentiobiosides remains to be shown.
